# Cell wall organisation > hemicellulose > xyloglucan > modification and degradation > xyloglucan O-acetyltransferase (AXY9)

Organism: Schrenkiella parvula
Source: MapMan bin assignment (PLAZA 5.0)

Genes assigned to this bin (1):
- Sp3g02250

Identifier: 21.2.1.2.1
Parent bin: Cell wall organisation > hemicellulose > xyloglucan > modification and degradation
